Regulon: LOC101496441 targets
Species: Cicer arietinum
Database: PlantRegMap
Method: promoter motif matches that lie in conserved elements or pass the FunTFBS conservation filter

Targets with a functional binding site (FunTFBS) (12):
LOC101509675, LOC101490590, LOC105852231, LOC101492276, LOC101491133, LOC101505570, LOC101515097, LOC101514025, LOC101493033, LOC101505171, LOC101510439, LOC101504565

Targets with a motif in a conserved element (114):
CiarC_r003, LOC101488486, LOC101488541, LOC101488730, LOC101488810, LOC101488907, LOC101489122, LOC101489593, LOC101489847, LOC101491253, LOC101491474, LOC101491856, LOC101492112, LOC101492419, LOC101492918, LOC101493510, LOC101493836, LOC101493868, LOC101495135, LOC101495187, LOC101495251, LOC101495836, LOC101496489, LOC101496666, LOC101496670,
LOC101496885, LOC101497326, LOC101497576, LOC101497586, LOC101497655, LOC101498468, LOC101498653, LOC101498659, LOC101499478, LOC101500122, LOC101500391, LOC101500492, LOC101500691, LOC101501133, LOC101501512, LOC101501577, LOC101501864, LOC101502152, LOC101502467, LOC101502497, LOC101502684, LOC101502993, LOC101503037, LOC101503040, LOC101503651,
LOC101503743, LOC101503830, LOC101504270, LOC101504622, LOC101504775, LOC101505080, LOC101505417, LOC101505725, LOC101505753, LOC101506222, LOC101506418, LOC101507222, LOC101507483, LOC101507941, LOC101508109, LOC101508378, LOC101508719, LOC101508816, LOC101509101, LOC101509263, LOC101509851, LOC101509865, LOC101509951, LOC101510190, LOC101510416,
LOC101510810, LOC101511038, LOC101511580, LOC101512075, LOC101512109, LOC101512545, LOC101513040, LOC101513180, LOC101513217, LOC101513341, LOC101514299, LOC101514530, LOC101514536, LOC101514848, LOC101514854, LOC101515116, LOC101515235, LOC101515279, LOC101515418, LOC101515435, LOC101515597, LOC101515789, LOC105851060, LOC105851429, LOC105851520,
LOC105851651, LOC105852012, LOC105852201, LOC105852296, LOC105852837, LOC105852838, LOC105852839, LOC105852854, rps7, RS3A, TRNAN-GUU, TRNAR-ACG, trnN-GUU, trnR-ACG
